Regulon: evm.TU.supercontig_18.11 targets
Species: Carica papaya
Database: PlantRegMap
Method: promoter motif matches that lie in conserved elements or pass the FunTFBS conservation filter

Targets with a functional binding site (FunTFBS) (1):
evm.TU.supercontig_337.6

Targets with a motif in a conserved element (20):
evm.TU.supercontig_107.5, evm.TU.supercontig_120.41, evm.TU.supercontig_17.81, evm.TU.supercontig_177.4, evm.TU.supercontig_19.238, evm.TU.supercontig_2.93, evm.TU.supercontig_215.7, evm.TU.supercontig_25.20, evm.TU.supercontig_260.7, evm.TU.supercontig_31.51, evm.TU.supercontig_32.92, evm.TU.supercontig_41.11, evm.TU.supercontig_5.46, evm.TU.supercontig_6.67, evm.TU.supercontig_69.57, evm.TU.supercontig_70.47, evm.TU.supercontig_72.27, evm.TU.supercontig_92.120, evm.TU.supercontig_97.56, gevm.TU.contig_29182.1
